Organism: Catellicoccus marimammalium M35/04/3. Proteins placed by automatic annotation (unreviewed entries).

Sub-pathway: UDP-N-acetyl-alpha-D-glucosamine from N-acetyl-alpha-D-glucosamine 1-phosphate
Step 1 of 1: UDP-N-acetylglucosamine diphosphorylase (EC 2.7.7.23); glucosamine-1-phosphate N-acetyltransferase (EC 2.3.1.157). Genes: glmU (C683_1009, K8ZK98)
  N-acetyl-alpha-D-glucosamine 1-phosphate + UTP + H(+) = UDP-N-acetyl-alpha-D-glucosamine + diphosphate [RHEA:13509]
  alpha-D-glucosamine 1-phosphate + acetyl-CoA = N-acetyl-alpha-D-glucosamine 1-phosphate + CoA + H(+) [RHEA:13725]

Pathway: UDP-N-acetyl-alpha-D-glucosamine biosynthesis (nucleotide-sugar biosynthesis) in Catellicoccus marimammalium M35/04/3.
